L-methionine biosynthesis via de novo pathway in Flavobacterium cucumis

Class: Amino-acid biosynthesis. Proteins placed by automatic annotation (unreviewed entries).

Sub-pathway: L-homocysteine from O-succinyl-L-homoserine
Step 1 of 1. Genes: metZ (SAMN05443547_1158, A0A1M7ZVB3)
  O-succinyl-L-homoserine + hydrogen sulfide = L-homocysteine + succinate [RHEA:27826]

Sub-pathway: L-homoserine from L-aspartate
Step 1 of 3: aspartate kinase (EC 2.7.2.4). Genes: SAMN05443547_1028 (A0A1M7ZV77)
  L-aspartate + ATP = 4-phospho-L-aspartate + ADP [RHEA:23776]
Step 1 of 3: aspartate kinase (EC 2.7.2.4); homoserine dehydrogenase (EC 1.1.1.3). Genes: SAMN05443547_1157 (A0A1M7ZW24)
  L-aspartate + ATP = 4-phospho-L-aspartate + ADP [RHEA:23776]
  L-homoserine + NAD(+) = L-aspartate 4-semialdehyde + NADH + H(+) [RHEA:15757]
  L-homoserine + NADP(+) = L-aspartate 4-semialdehyde + NADPH + H(+) [RHEA:15761]
Step 2 of 3: aspartate-semialdehyde dehydrogenase (EC 1.2.1.11). Genes: asd (SAMN05443547_1006, A0A1M7ZUX0)
  L-aspartate 4-semialdehyde + phosphate + NADP(+) = 4-phospho-L-aspartate + NADPH + H(+) [RHEA:24284]

Sub-pathway: L-methionine from L-homocysteine (MetH route)
Step 1 of 1: methionine synthase (EC 2.1.1.13). Genes: SAMN05443547_1160 (A0A1M7ZVK9)
  (6S)-5-methyl-5,6,7,8-tetrahydrofolate + L-homocysteine = (6S)-5,6,7,8-tetrahydrofolate + L-methionine [RHEA:11172]
